# Arginine and proline metabolism - Symmachiella dynata
KEGG pathway sdyn00330
Organism: Symmachiella dynata (Prokaryotes > Bacteria > Planctomycetota > Symmachiella)
The steps and any description are KEGG's general ones. This genome's genes are matched to them by orthology.
Class: Metabolism > Amino acid metabolism

## Proline biosynthesis, glutamate => proline (module M00015, complete in this genome)
Step 1: L-Glutamate => L-Glutamyl 5-phosphate. ATP + L-Glutamate <=> ADP + L-Glutamyl 5-phosphate (R00239, EC 2.7.2.11). Catalysed by glutamate 5-kinase: proB (Mal52_54750).
Step 2: L-Glutamyl 5-phosphate => L-Glutamate 5-semialdehyde. L-Glutamate 5-semialdehyde + Orthophosphate + NADP+ <=> L-Glutamyl 5-phosphate + NADPH + H+ (R03313, EC 1.2.1.41). Catalysed by glutamate-5-semialdehyde dehydrogenase: proA_4 (Mal52_46340).
Step 3: L-Glutamate 5-semialdehyde <=> (S)-1-Pyrroline-5-carboxylate. L-Glutamate 5-semialdehyde <=> (S)-1-Pyrroline-5-carboxylate + H2O (R03314). Non-enzymatic.
Step 4: (S)-1-Pyrroline-5-carboxylate <=> L-Proline. L-Proline + NADP+ <=> (S)-1-Pyrroline-5-carboxylate + NADPH + H+ (R01251, EC 1.5.1.2). Catalysed by pyrroline-5-carboxylate reductase: proC (Mal52_39180).

## Proline degradation, proline => glutamate (module M00970, complete in this genome)
Step 1: L-Proline => (S)-1-Pyrroline-5-carboxylate. L-Proline + Quinone <=> (S)-1-Pyrroline-5-carboxylate + Hydroquinone (R01253, EC 1.5.5.2). Catalysed by RHH-type transcriptional regulator, proline utilization regulon repressor / proline dehydrogenase / delta 1-pyrroline-5-carboxylate dehydrogenase: rocA1 (Mal52_50200).
Step 2: (S)-1-Pyrroline-5-carboxylate <=> L-Glutamate 5-semialdehyde. L-Glutamate 5-semialdehyde <=> (S)-1-Pyrroline-5-carboxylate + H2O (R03314). Non-enzymatic.
Step 3: L-Glutamate 5-semialdehyde => L-Glutamate. L-Glutamate 5-semialdehyde + NADP+ + H2O <=> L-Glutamate + NADPH + H+ (R13148, EC 1.2.1.88). Catalysed by RHH-type transcriptional regulator, proline utilization regulon repressor / proline dehydrogenase / delta 1-pyrroline-5-carboxylate dehydrogenase: rocA1.

## Further reactions
  S-Adenosyl-L-methionine => S-Adenosylmethioninamine. S-Adenosyl-L-methionine + H+ <=> S-Adenosylmethioninamine + CO2 (R00178, EC 4.1.1.50). Catalysed by S-adenosylmethionine decarboxylase: speH (Mal52_03080).
  N4-Acetylaminobutanal => 4-Acetamidobutanoate. N4-Acetylaminobutanal + NAD+ + H2O <=> 4-Acetamidobutanoate + NADH + H+ (R05050, EC 1.2.1.3). Catalysed by aldehyde dehydrogenase (NAD+): puuC (Mal52_19930).
  (S)-1-Pyrroline-5-carboxylate <=> L-Proline. L-Proline + NAD+ <=> (S)-1-Pyrroline-5-carboxylate + NADH + H+ (R01248, EC 1.5.1.2). Catalysed by pyrroline-5-carboxylate reductase: proC.
  4-Guanidinobutanamide => 4-Guanidinobutanoate. 4-Guanidinobutanamide + H2O <=> 4-Guanidinobutanoate + Ammonia (R03180, EC 3.5.1.4). Catalysed by amidase: gatA_1 (Mal52_02430).
  N-Carbamoylputrescine => Putrescine. N-Carbamoylputrescine + H2O <=> Putrescine + CO2 + Ammonia (R01152, EC 3.5.1.53). Catalysed by N-carbamoylputrescine amidase: ramA_1 (Mal52_19870).
  4-Aminobutyraldehyde => 4-Aminobutanoate. 4-Aminobutyraldehyde + NADP+ + H2O <=> 4-Aminobutanoate + NADPH + H+ (R01986, EC 1.2.1.3). Catalysed by aldehyde dehydrogenase (NAD+): puuC.
  4-Aminobutyraldehyde => 4-Aminobutanoate. 4-Aminobutyraldehyde + NAD+ + H2O <=> 4-Aminobutanoate + NADH + H+ (R02549, EC 1.2.1.3). Catalysed by aldehyde dehydrogenase (NAD+): puuC.
  Putrescine => 4-Aminobutyraldehyde. Putrescine + Pyruvate <=> 4-Aminobutyraldehyde + L-Alanine (R08714, EC 2.6.1.113). Catalysed by putrescine---pyruvate transaminase: bioK (Mal52_25850).
  Creatinine <=> Creatine. Creatinine + H2O <=> Creatine (R01884, EC 3.5.2.10). Catalysed by creatinine amidohydrolase: crnA_1 (Mal52_14280), crnA_2 (Mal52_20530), crnA_3 (Mal52_40640).
  Creatinine => N-Methylhydantoin. Creatinine + H2O <=> N-Methylhydantoin + Ammonia (R02922, EC 3.5.4.21). Catalysed by cytosine/creatinine deaminase: tadA_2 (Mal52_41430).
  L-Glutamate 5-semialdehyde => L-Glutamate. L-Glutamate 5-semialdehyde + NAD+ + H2O <=> L-Glutamate + NADH + H+ (R00245, EC 1.2.1.88). Catalysed by RHH-type transcriptional regulator, proline utilization regulon repressor / proline dehydrogenase / delta 1-pyrroline-5-carboxylate dehydrogenase: rocA1.
  (S)-1-Pyrroline-5-carboxylate => L-Glutamate. (S)-1-Pyrroline-5-carboxylate + NAD+ + 2 H2O <=> L-Glutamate + NADH + H+ (R00707, EC 1.2.1.88). Catalysed by RHH-type transcriptional regulator, proline utilization regulon repressor / proline dehydrogenase / delta 1-pyrroline-5-carboxylate dehydrogenase: rocA1.
  L-1-Pyrroline-3-hydroxy-5-carboxylate => Hydroxyproline. Hydroxyproline + NAD+ <=> L-1-Pyrroline-3-hydroxy-5-carboxylate + NADH + H+ (R03291, EC 1.5.1.2). Catalysed by pyrroline-5-carboxylate reductase: proC.
  L-1-Pyrroline-3-hydroxy-5-carboxylate => Hydroxyproline. Hydroxyproline + NADP+ <=> L-1-Pyrroline-3-hydroxy-5-carboxylate + NADPH + H+ (R03293, EC 1.5.1.2). Catalysed by pyrroline-5-carboxylate reductase: proC.
  L-4-Hydroxyglutamate semialdehyde => L-erythro-4-Hydroxyglutamate. L-erythro-4-Hydroxyglutamate + NADH + H+ <=> L-4-Hydroxyglutamate semialdehyde + NAD+ + H2O (R05051, EC 1.2.1.88). Catalysed by RHH-type transcriptional regulator, proline utilization regulon repressor / proline dehydrogenase / delta 1-pyrroline-5-carboxylate dehydrogenase: rocA1.
  L-erythro-4-Hydroxyglutamate => (4R)-4-Hydroxy-2-oxoglutarate. L-erythro-4-Hydroxyglutamate + 2-Oxoglutarate <=> (4R)-4-Hydroxy-2-oxoglutarate + L-Glutamate (R05052, EC 2.6.1.1). Catalysed by aspartate aminotransferase: Mal52_34310, Mal52_48440.
  L-1-Pyrroline-3-hydroxy-5-carboxylate => L-erythro-4-Hydroxyglutamate. L-1-Pyrroline-3-hydroxy-5-carboxylate + NAD+ + 2 H2O <=> L-erythro-4-Hydroxyglutamate + NADH + H+ (R04444, EC 1.2.1.88). Catalysed by RHH-type transcriptional regulator, proline utilization regulon repressor / proline dehydrogenase / delta 1-pyrroline-5-carboxylate dehydrogenase: rocA1.
  L-1-Pyrroline-3-hydroxy-5-carboxylate => L-erythro-4-Hydroxyglutamate. L-1-Pyrroline-3-hydroxy-5-carboxylate + NADP+ + 2 H2O <=> L-erythro-4-Hydroxyglutamate + NADPH + H+ (R04445, EC 1.2.1.88). Catalysed by RHH-type transcriptional regulator, proline utilization regulon repressor / proline dehydrogenase / delta 1-pyrroline-5-carboxylate dehydrogenase: rocA1.

## Modules complete in this genome
  Proline biosynthesis, glutamate => proline (M00015)
  Proline degradation, proline => glutamate (M00970)
